4-aminobutanoate degradation in Capsicum baccatum

Class: Amino-acid degradation. Proteins placed by automatic annotation (unreviewed entries).

Member: succinate-semialdehyde dehydrogenase (NAD(+)) (EC 1.2.1.24); succinate-semialdehyde dehydrogenase [NAD(P)(+)] (EC 1.2.1.16). Genes: CQW23_03585 (A0A2G2XCC1)
  succinate semialdehyde + NAD(+) + H2O = succinate + NADH + 2 H(+) [RHEA:13217]
